Organism: Zea mays
Source: MapMan bin assignment (PLAZA 5.0)

Genes assigned to this bin (1):
- LOC103641455 (uncharacterized LOC103641455)

MapMan bin: DNA damage response > homologous recombination repair (HR) > BRCC DNA-damage response complex > component BRCA2
Identifier: 14.3.2.1
Parent bin: DNA damage response > homologous recombination repair (HR) > BRCC DNA-damage response complex
